One subsystem of EMBL GEMs Thaumasiovibrio subtropicus C4V358, a genome-scale metabolic model of Thaumasiovibrio subtropicus C4V358: 4 reactions and 3 genes.
The model file names no subsystems; reactions are grouped by the subsystem or pathway that their identifiers have in BiGG, VMH, KEGG or MetaCyc, so a group may be only a fragment of its pathway.

1. FMNH2 dependent monooxygenase
   Reduced FMN + O2 + Taurine => Aminoacetaldehyde + FMN + H+ + H2O + Sulfite  (cytosol)

2. Aminoacetaldehyde oxidation
   Aminoacetaldehyde + H2O + Nicotinamide adenine dinucleotide => Glycine + 2 H+ + Nicotinamide adenine dinucleotide - reduced  (cytosol)
   Genes: WP_087016016.1

3. Sulfite reductase (NADPH2), EC 1.8.1.2
   5 H+ + 3 Nicotinamide adenine dinucleotide phosphate - reduced + Sulfite => 3 H2O + Hydrogen sulfide + 3 Nicotinamide adenine dinucleotide phosphate  (cytosol)
   Genes: WP_087019032.1 and WP_087019034.1

4. Thiosulfate Reductase, EC 2.8.1.3
   2 Reduced glutathione + Thiosulfate <=> Oxidized glutathione + Hydrogen sulfide + Sulfite  (cytosol)

Genes: WP_087016016.1, WP_087019032.1, WP_087019034.1

Subsystem: Sulfur metabolism